Organism: Alkalibacter rhizosphaerae ES005, genome GCF_017352215.1 (Clostridia); 8 of 16 orthologous groups of one pathway present.

- GltA, Citrate synthase (COG0372; EC 2.3.3.16): J0B03_RS01835 (WP_246798159.1, 448 aa)
  oxaloacetate + acetyl-CoA + H2O = citrate + CoA + H(+)
- AcnA, Aconitase A (COG1048; EC 4.2.1.3): J0B03_RS06285 (WP_207298796.1, 642 aa)
  citrate = D-threo-isocitrate
- LeuB, Isocitrate dehydrogenase (COG0473; EC 1.1.1.42): J0B03_RS07915 (WP_207299088.1, 356 aa), J0B03_RS10295 (WP_207299519.1, 385 aa)
  D-threo-isocitrate + NADP(+) = 2-oxoglutarate + CO2 + NADPH
- SdhA, Succinate dehydrogenase, flavoprotein subunit (COG1053; EC 1.3.5.1): J0B03_RS03660 (WP_207300517.1, 485 aa), J0B03_RS03890 (WP_309485116.1, 661 aa), J0B03_RS05040 (WP_207300767.1, 520 aa), J0B03_RS05315 (WP_207300817.1, 558 aa)
  a quinone + succinate = fumarate + a quinol
- TtdA, Fumarate hydratase class I, N-terminal domain (COG1951; EC 4.2.1.2): J0B03_RS07050 (WP_207298935.1, 286 aa)
  (S)-malate = fumarate + H2O
- FumA, Fumarate hydratase class I, C-terminal domain (COG1838; EC 4.2.1.2): J0B03_RS07055 (WP_207298936.1, 190 aa)
  (S)-malate = fumarate + H2O
- Mdh, Malate dehydrogenase (COG0039; EC 1.1.1.37): J0B03_RS02855 (WP_207300364.1, 319 aa)
  (S)-malate + NAD(+) = oxaloacetate + NADH + H(+)
- AllD, Malate dehydrogenase (COG2055; EC 1.1.1.37): J0B03_RS03745 (WP_207300531.1, 336 aa), J0B03_RS03860 (WP_207300980.1, 336 aa), J0B03_RS07590 (WP_246798096.1, 354 aa), J0B03_RS10230 (WP_256436422.1, 369 aa)
  (S)-malate + NAD(+) = oxaloacetate + NADH + H(+)
Not found in this genome: AcnB (COG1049), Icd (COG0538), IcdM (COG2838), SucA (COG0567), SucD (COG0074), SucC (COG0045), SdhB/FrdB (COG0479), FumC (COG0114)

Pathway or system: TCA cycle.
